MapMan bin: Photosynthesis > photophosphorylation > photosystem I > PS-I complex > component PsaE
Species: Lotus japonicus
Database: MapMan bin assignment (MapMan store resource 543)
Identifier: 1.1.4.2.5
Parent bin: Photosynthesis > photophosphorylation > photosystem I > PS-I complex

Genes assigned to this bin (1):
- lotjagi5g1v0150700
